Lysine biosynthesis - Pseudomonas asgharzadehiana
KEGG pathway pasg00300
Organism: Pseudomonas asgharzadehiana (Prokaryotes > Bacteria > other Gammaproteobacteria > Pseudomonas)
The steps and any description are KEGG's general ones. This genome's genes are matched to them by orthology.
Class: Metabolism > Amino acid metabolism

Lysine biosynthesis, succinyl-DAP pathway, aspartate => lysine (module M00016, complete in this genome)
1. L-Aspartate => 4-Phospho-L-aspartate. ATP + L-Aspartate <=> ADP + 4-Phospho-L-aspartate (R00480, EC 2.7.2.4). Catalysed by aspartate kinase: KSS96_22000.
2. 4-Phospho-L-aspartate => L-Aspartate 4-semialdehyde. L-Aspartate 4-semialdehyde + Orthophosphate + NADP+ <=> 4-Phospho-L-aspartate + NADPH + H+ (R02291, EC 1.2.1.11). Catalysed by aspartate-semialdehyde dehydrogenase: asd (KSS96_19295).
3. L-Aspartate 4-semialdehyde => (2S,4S)-4-Hydroxy-2,3,4,5-tetrahydrodipicolinate. L-Aspartate 4-semialdehyde + Pyruvate <=> (2S,4S)-4-Hydroxy-2,3,4,5-tetrahydrodipicolinate + H2O (R10147, EC 4.3.3.7). Catalysed by 4-hydroxy-tetrahydrodipicolinate synthase: KSS96_07810, dapA (KSS96_08070), KSS96_14565, dapA (KSS96_15850).
4. (2S,4S)-4-Hydroxy-2,3,4,5-tetrahydrodipicolinate => 2,3,4,5-Tetrahydrodipicolinate. 2,3,4,5-Tetrahydrodipicolinate + NAD+ + H2O <=> (2S,4S)-4-Hydroxy-2,3,4,5-tetrahydrodipicolinate + NADH + H+ (R04198, EC 1.17.1.8). Catalysed by 4-hydroxy-tetrahydrodipicolinate reductase: dapB (KSS96_24430). Alternatively: 2,3,4,5-Tetrahydrodipicolinate + NADP+ + H2O <=> (2S,4S)-4-Hydroxy-2,3,4,5-tetrahydrodipicolinate + NADPH + H+ (R04199, EC 1.17.1.8). Catalysed by 4-hydroxy-tetrahydrodipicolinate reductase: dapB.
5. 2,3,4,5-Tetrahydrodipicolinate => N-Succinyl-2-L-amino-6-oxoheptanedioate. Succinyl-CoA + 2,3,4,5-Tetrahydrodipicolinate + H2O <=> CoA + N-Succinyl-2-L-amino-6-oxoheptanedioate (R04365, EC 2.3.1.117). Catalysed by 2,3,4,5-tetrahydropyridine-2,6-dicarboxylate N-succinyltransferase: dapD (KSS96_07125).
6. N-Succinyl-2-L-amino-6-oxoheptanedioate <=> N-Succinyl-LL-2,6-diaminoheptanedioate. N-Succinyl-LL-2,6-diaminoheptanedioate + 2-Oxoglutarate <=> N-Succinyl-2-L-amino-6-oxoheptanedioate + L-Glutamate (R04475, EC 2.6.1.17). Catalysed by acetylornithine/N-succinyldiaminopimelate aminotransferase: KSS96_08635, KSS96_26220; N-succinyldiaminopimelate aminotransferase: dapC (KSS96_07145).
7. N-Succinyl-LL-2,6-diaminoheptanedioate => LL-2,6-Diaminoheptanedioate. N-Succinyl-LL-2,6-diaminoheptanedioate + H2O <=> Succinate + LL-2,6-Diaminoheptanedioate (R02734, EC 3.5.1.18). Catalysed by succinyl-diaminopimelate desuccinylase: dapE (KSS96_07100).
8. LL-2,6-Diaminoheptanedioate <=> meso-2,6-Diaminoheptanedioate (R02735, EC 5.1.1.7). Catalysed by diaminopimelate epimerase: KSS96_10245, dapF (KSS96_17145), dapF (KSS96_27810).
9. meso-2,6-Diaminoheptanedioate => L-Lysine. meso-2,6-Diaminoheptanedioate <=> L-Lysine + CO2 (R00451, EC 4.1.1.20). Catalysed by diaminopimelate decarboxylase: lysA (KSS96_27805).

Further reactions
* 2-Oxoadipate <=> L-2-Aminoadipate. L-2-Aminoadipate + 2-Oxoglutarate <=> 2-Oxoadipate + L-Glutamate (R01939, EC 2.6.1.39). Catalysed by 2-aminoadipate transaminase: KSS96_20105.
* meso-2,6-Diaminoheptanedioate => UDP-N-acetylmuramoyl-L-alanyl-gamma-D-glutamyl-meso-2,6-diaminopimelate. ATP + UDP-N-acetylmuramoyl-L-alanyl-D-glutamate + meso-2,6-Diaminoheptanedioate <=> ADP + Orthophosphate + UDP-N-acetylmuramoyl-L-alanyl-gamma-D-glutamyl-meso-2,6-diaminopimelate (R02788, EC 6.3.2.13). Catalysed by UDP-N-acetylmuramoyl-L-alanyl-D-glutamate--2,6-diaminopimelate ligase: KSS96_05480.
* UDP-N-acetylmuramoyl-L-alanyl-gamma-D-glutamyl-meso-2,6-diaminopimelate => UDP-N-acetylmuramoyl-L-alanyl-D-glutamyl-6-carboxy-L-lysyl-D-alanyl-D-alanine. ATP + UDP-N-acetylmuramoyl-L-alanyl-gamma-D-glutamyl-meso-2,6-diaminopimelate + D-Alanyl-D-alanine <=> ADP + Orthophosphate + UDP-N-acetylmuramoyl-L-alanyl-D-glutamyl-6-carboxy-L-lysyl-D-alanyl-D-alanine (R04617, EC 6.3.2.10). Catalysed by UDP-N-acetylmuramoyl-tripeptide--D-alanyl-D-alanine ligase: KSS96_05485.
* L-Homoserine <=> L-Aspartate 4-semialdehyde. L-Homoserine + NAD+ <=> L-Aspartate 4-semialdehyde + NADH + H+ (R01773, EC 1.1.1.3). Catalysed by homoserine dehydrogenase: KSS96_12100, KSS96_14585, KSS96_23265.
* L-Homoserine <=> L-Aspartate 4-semialdehyde. L-Homoserine + NADP+ <=> L-Aspartate 4-semialdehyde + NADPH + H+ (R01775, EC 1.1.1.3). Catalysed by homoserine dehydrogenase: KSS96_12100, KSS96_14585, KSS96_23265.

Compounds on the reference map, across all species
Acetyl-CoA; 2-Oxoglutarate; L-Lysine; L-Aspartate; L-Homoserine; 2-Oxoadipate; L-Aspartate 4-semialdehyde; N6-(L-1,3-Dicarboxypropyl)-L-lysine; LL-2,6-Diaminoheptanedioate; meso-2,6-Diaminoheptanedioate; L-2-Aminoadipate; (R)-2-Hydroxybutane-1,2,4-tricarboxylate; 4-Phospho-L-aspartate; L-2-Amino-6-oxoheptanedioate; 2,3,4,5-Tetrahydrodipicolinate; (Z)-But-1-ene-1,2,4-tricarboxylate; L-2-Aminoadipate 6-semialdehyde; N6-Acetyl-LL-2,6-diaminoheptanedioate; N-Succinyl-LL-2,6-diaminoheptanedioate; N-Succinyl-2-L-amino-6-oxoheptanedioate; UDP-N-acetylmuramoyl-L-alanyl-gamma-D-glutamyl-meso-2,6-diaminopimelate; UDP-N-acetylmuramoyl-L-alanyl-D-glutamyl-6-carboxy-L-lysyl-D-alanyl-D-alanine; alpha-Aminoadipoyl-S-acyl enzyme; N-Acetyl-L-2-amino-6-oxopimelate; L-2-Aminoadipate adenylate; Homoisocitrate; L-Pyrrolysine; LysW-gamma-L-alpha-aminoadipate; LysW-gamma-L-alpha-aminoadipyl 6-phosphate; LysW-gamma-L-alpha-aminoadipate 6-semialdehyde; LysW-gamma-L-lysine; (2S,4S)-4-Hydroxy-2,3,4,5-tetrahydrodipicolinate; (2R,3R)-3-Methylornithine; (2R,3R)-3-Methylornithinyl-N6-lysine; (2R,3R)-3-Methylglutamyl-5-semialdehyde-N6-lysine

Modules complete in this genome
* Lysine biosynthesis, succinyl-DAP pathway, aspartate => lysine (M00016)

Related pathways
* Glycolysis / Gluconeogenesis; Citrate cycle (TCA cycle); Alanine, aspartate and glutamate metabolism; Glycine, serine and threonine metabolism; Lysine degradation; Peptidoglycan biosynthesis; Pyruvate metabolism
